Photosynthesis > calvin cycle > ribulose-1,5-bisphosphat carboxylase/oxygenase (RuBisCo) activity > RuBisCo assembly > auxiliary co-chaperone (CPN20)
Utricularia gibba, MapMan bin assignment (PLAZA 5.0)

Identifier: 1.2.1.2.2
Parent bin: Photosynthesis > calvin cycle > ribulose-1,5-bisphosphat carboxylase/oxygenase (RuBisCo) activity > RuBisCo assembly

Genes assigned to this bin (2):
- unitig_21.g21008
- unitig_744.g24651
